Nitrogen metabolism in Pantoea alhagi LTYR 11Z
Subsystem of EMBL GEMs Pantoea alhagi LTYR 11Z, a genome-scale metabolic model of Pantoea alhagi LTYR 11Z. It holds 11 reactions and 9 genes.
The model file names no subsystems; reactions are grouped by the subsystem or pathway that their identifiers have in BiGG, VMH, KEGG or MetaCyc, so a group may be only a fragment of its pathway.

- Dopamine + H2O + O2 => 3,4-Dihydroxyphenylacetaldehyde + Hydrogen peroxide + Ammonium in the periplasm. 4-(2-Aminoethyl)-1,2-benzenediol:oxygen oxidoreductase(deaminating)(flavin-containing) (EC 1.4.99.4), no gene assigned.
- Allantoin + H2O => Allantoate + H+ in the cytosol. Allantoinase (EC 3.5.2.5), encoded by WP_085067880.1 or WP_085069926.1.
- Cyanate + 3 H+ + Bicarbonate => 2 CO2 + Ammonium in the cytosol. Cyanate aminohydrolase (EC 4.2.1.104), no gene assigned.
- CO2 + H2O <=> Carbonic acid in the cytosol. Carboxylic acid dissociation, encoded by WP_085069985.1.
- H+ + Nicotinamide adenine dinucleotide - reduced + 2 Nitric oxide => H2O + Nitrous oxide + Nicotinamide adenine dinucleotide in the cytosol. NADH:flavorubredoxin oxidoreductase (EC 1.7.1.14), encoded by WP_085067783.1 and WP_085067784.1.
- H+ + Nitrous oxide + Nicotinamide adenine dinucleotide - reduced => H2O + Nicotinamide adenine dinucleotide + Nitrogen in the cytosol. Nitrous oxide reductase (nadh) (EC 1.7.99.6), encoded by WP_085067442.1.
- Nicotinamide adenine dinucleotide - reduced + 2 Nitric oxide + 2 O2 => H+ + Nicotinamide adenine dinucleotide + 2 Nitrate in the cytosol. Nitric oxide dioxygenase (EC 1.14.12.17), encoded by WP_085070684.1.
- 2 H+ + Nitrate + 2 Reduced ferredoxin => H2O + Nitrite + 2 Oxidized ferredoxin in the cytosol. Ferredoxin-nitrate reductase (EC 1.7.7.2), encoded by WP_085071883.1.
- Nicotinamide adenine dinucleotide phosphate - reduced + 2 Nitric oxide + 2 O2 => H+ + Nicotinamide adenine dinucleotide phosphate + 2 Nitrate in the cytosol. Nitric oxide dioxygenase (EC 1.14.12.17), encoded by WP_085070684.1.
- H2O + O2 + Tyramine => 4-Hydroxyphenylacetaldehyde + Hydrogen peroxide + Ammonium in the periplasm. Tyramine:oxygen oxidoreductase(deaminating)(flavin-containing) (periplasm) (EC 1.4.99.4), no gene assigned.
- 2 H+ + H2O + (-)-Ureidoglycolate => CO2 + Glyoxylate + 2 Ammonium in the cytosol. Ureidoglycolate hydrolase (EC 3.5.3.19), encoded by WP_085067870.1.